Glycerophospholipid metabolism in Hathewaya histolytica

Class: Membrane lipid metabolism. Proteins placed by automatic annotation (unreviewed entries).

Member: glycerol-3-phosphate dehydrogenase [NAD(P)(+)] (EC 1.1.1.94); glycerol-3-phosphate dehydrogenase (NAD(+)) (EC 1.1.1.8). Genes: gpsA (NCTC503_01562, A0A4U9RGC4)
  sn-glycerol 3-phosphate + NAD(+) = dihydroxyacetone phosphate + NADH + H(+) [RHEA:11092]
  sn-glycerol 3-phosphate + NADP(+) = dihydroxyacetone phosphate + NADPH + H(+) [RHEA:11096]
